Lipoic acid metabolism - Tumebacillus avium
KEGG pathway tum00785
Organism: Tumebacillus avium (Prokaryotes > Bacteria > Bacilli > Tumebacillus)
Derived from the reference map by orthology, which does not show that the pathway is active here.
Class: Metabolism > Metabolism of cofactors and vitamins

## Pyruvate oxidation, pyruvate => acetyl-CoA (module M00307, complete in this genome)
1) Pyruvate + Thiamin diphosphate => 2-(alpha-Hydroxyethyl)thiamine diphosphate. Pyruvate + Thiamin diphosphate <=> 2-(alpha-Hydroxyethyl)thiamine diphosphate + CO2 (R00014, EC 1.2.4.1). Catalysed by pyruvate dehydrogenase E1 component subunit alpha: CBW65_09715; pyruvate dehydrogenase E1 component subunit beta: CBW65_09720.
2) 2-(alpha-Hydroxyethyl)thiamine diphosphate + Enzyme N6-(lipoyl)lysine <=> [Dihydrolipoyllysine-residue acetyltransferase] S-acetyldihydrolipoyllysine + Thiamin diphosphate (R03270, EC 1.2.4.1). Catalysed by pyruvate dehydrogenase E1 component subunit alpha: CBW65_09715; pyruvate dehydrogenase E1 component subunit beta: CBW65_09720.
3) [Dihydrolipoyllysine-residue acetyltransferase] S-acetyldihydrolipoyllysine => Acetyl-CoA + Enzyme N6-(dihydrolipoyl)lysine. Acetyl-CoA + Enzyme N6-(dihydrolipoyl)lysine <=> CoA + [Dihydrolipoyllysine-residue acetyltransferase] S-acetyldihydrolipoyllysine (R02569, EC 2.3.1.12). Catalysed by pyruvate dehydrogenase E2 component (dihydrolipoyllysine-residue acetyltransferase): CBW65_09725.
  Alternative to steps 1-3: Pyruvate => Acetyl-CoA. Pyruvate + CoA + NAD+ <=> Acetyl-CoA + CO2 + NADH + H+ (R00209, EC 1.2.1.104). Catalysed by pyruvate dehydrogenase E1 component subunit alpha: CBW65_09715; pyruvate dehydrogenase E1 component subunit beta: CBW65_09720; dihydrolipoyl dehydrogenase: CBW65_09730, CBW65_21220; pyruvate dehydrogenase E2 component (dihydrolipoyllysine-residue acetyltransferase): CBW65_09725.
4) Enzyme N6-(dihydrolipoyl)lysine <=> Enzyme N6-(lipoyl)lysine. Enzyme N6-(dihydrolipoyl)lysine + NAD+ <=> Enzyme N6-(lipoyl)lysine + NADH + H+ (R07618, EC 1.8.1.4). Catalysed by dihydrolipoyl dehydrogenase: CBW65_09730, CBW65_21220.

## Lipoic acid biosynthesis, plants and bacteria, octanoyl-ACP => dihydrolipoyl-E2/H (module M00881, complete in this genome)
1) Octanoyl-[acp] => [Lipoyl-carrier protein E2]-N6-octanoyl-L-lysine. Octanoyl-[acp] + Lipoyl-carrier protein E2 <=> [Lipoyl-carrier protein E2]-N6-octanoyl-L-lysine + Acyl-carrier protein (R12427, EC 2.3.1.181). Catalysed by lipoyl(octanoyl) transferase: CBW65_21195.
2) [Lipoyl-carrier protein E2]-N6-octanoyl-L-lysine => Enzyme N6-(dihydrolipoyl)lysine. [Lipoyl-carrier protein E2]-N6-octanoyl-L-lysine + [Fe-S] cluster scaffold protein carrying a [4Fe-4S]2+ cluster + 2 S-Adenosyl-L-methionine + 2 Reduced [2Fe-2S] ferredoxin + 8 H+ <=> Enzyme N6-(dihydrolipoyl)lysine + [Fe-S] cluster scaffold protein + 2 Hydrogen sulfide + 4 Fe2+ + 2 L-Methionine + 2 5'-Deoxyadenosine + 2 Oxidized [2Fe-2S] ferredoxin (R12423, EC 2.8.1.8). Catalysed by lipoyl synthase: CBW65_21200.
3) From the substrate of step 1: Octanoyl-[acp] => [Glycine cleavage system H]-N6-octanoyl-L-lysine. Octanoyl-[acp] + Glycine cleavage system H <=> [Glycine cleavage system H]-N6-octanoyl-L-lysine + Acyl-carrier protein (R12428, EC 2.3.1.181). Catalysed by lipoyl(octanoyl) transferase: CBW65_21195; lipoyl(octanoyl) transferase: CBW65_20080.
4) [Glycine cleavage system H]-N6-octanoyl-L-lysine => Dihydrolipoylprotein. [Glycine cleavage system H]-N6-octanoyl-L-lysine + [Fe-S] cluster scaffold protein carrying a [4Fe-4S]2+ cluster + 2 S-Adenosyl-L-methionine + 2 Reduced [2Fe-2S] ferredoxin + 8 H+ <=> Dihydrolipoylprotein + [Fe-S] cluster scaffold protein + 2 Hydrogen sulfide + 4 Fe2+ + 2 L-Methionine + 2 5'-Deoxyadenosine + 2 Oxidized [2Fe-2S] ferredoxin (R12424, EC 2.8.1.8). Catalysed by lipoyl synthase: CBW65_21200.

## Glycine cleavage system (module M00621, complete in this genome)
1) Glycine + Lipoylprotein <=> [Protein]-S8-aminomethyldihydrolipoyllysine + CO2 (R03425, EC 1.4.4.2). Catalysed by glycine cleavage system P protein (glycine dehydrogenase) subunit 1: CBW65_21375; glycine cleavage system P protein (glycine dehydrogenase) subunit 2: CBW65_21370.
2) [Protein]-S8-aminomethyldihydrolipoyllysine + Tetrahydrofolate <=> Dihydrolipoylprotein + 5,10-Methylenetetrahydrofolate + Ammonia (R04125, EC 2.1.2.10). Catalysed by glycine cleavage system T protein (aminomethyltransferase): CBW65_21380.
3) Dihydrolipoylprotein <=> Lipoylprotein. Dihydrolipoylprotein + NAD+ <=> Lipoylprotein + NADH + H+ (R03815, EC 1.8.1.4). Catalysed by dihydrolipoyl dehydrogenase: CBW65_09730, CBW65_21220.
4) From the substrate of step 2: Glycine + Tetrahydrofolate => Ammonia + 5,10-Methylenetetrahydrofolate. Glycine + Tetrahydrofolate + NAD+ <=> 5,10-Methylenetetrahydrofolate + Ammonia + CO2 + NADH + H+ (R01221, EC 1.4.1.27). Catalysed by glycine cleavage system P protein (glycine dehydrogenase) subunit 1: CBW65_21375; glycine cleavage system P protein (glycine dehydrogenase) subunit 2: CBW65_21370; dihydrolipoyl dehydrogenase: CBW65_09730, CBW65_21220; glycine cleavage system T protein (aminomethyltransferase): CBW65_21380; glycine cleavage system H protein: CBW65_20085.

## Further reactions
  Links Enzyme N6-(dihydrolipoyl)lysine + 2-Methylpropanoyl-CoA and [Dihydrolipoyllysine-residue (2-methylpropanoyl)transferase] S-(2-methylpropanoyl)dihydrolipoyllysine. 2-Methylpropanoyl-CoA + Enzyme N6-(dihydrolipoyl)lysine <=> CoA + [Dihydrolipoyllysine-residue (2-methylpropanoyl)transferase] S-(2-methylpropanoyl)dihydrolipoyllysine (R02662, EC 2.3.1.168). Catalysed by 2-oxoisovalerate dehydrogenase E2 component (dihydrolipoyl transacylase): CBW65_21205.
  Links Enzyme N6-(dihydrolipoyl)lysine + (S)-2-Methylbutanoyl-CoA and [Dihydrolipoyllysine-residue (2-methylpropanoyl)transferase] S-(2-methylbutanoyl)dihydrolipoyllysine. (S)-2-Methylbutanoyl-CoA + Enzyme N6-(dihydrolipoyl)lysine <=> CoA + [Dihydrolipoyllysine-residue (2-methylpropanoyl)transferase] S-(2-methylbutanoyl)dihydrolipoyllysine (R03174, EC 2.3.1.168). Catalysed by 2-oxoisovalerate dehydrogenase E2 component (dihydrolipoyl transacylase): CBW65_21205.
  Links Enzyme N6-(dihydrolipoyl)lysine + 3-Methylbutanoyl-CoA and [Dihydrolipoyllysine-residue (2-methylpropanoyl)transferase] S-(3-methylbutanoyl)dihydrolipoyllysine. 3-Methylbutanoyl-CoA + Enzyme N6-(dihydrolipoyl)lysine <=> CoA + [Dihydrolipoyllysine-residue (2-methylpropanoyl)transferase] S-(3-methylbutanoyl)dihydrolipoyllysine (R04097, EC 2.3.1.168). Catalysed by 2-oxoisovalerate dehydrogenase E2 component (dihydrolipoyl transacylase): CBW65_21205.
  Links Thiamin diphosphate + 3-Methyl-2-oxobutanoic acid and 2-Methyl-1-hydroxypropyl-ThPP. 3-Methyl-2-oxobutanoic acid + Thiamin diphosphate <=> 2-Methyl-1-hydroxypropyl-ThPP + CO2 (R07599, EC 1.2.4.4). Catalysed by 2-oxoisovalerate dehydrogenase E1 component subunit alpha: CBW65_21215; 2-oxoisovalerate dehydrogenase E1 component subunit beta: CBW65_21210.
  Links 2-Methyl-1-hydroxypropyl-ThPP + Enzyme N6-(lipoyl)lysine and Thiamin diphosphate + [Dihydrolipoyllysine-residue (2-methylpropanoyl)transferase] S-(2-methylpropanoyl)dihydrolipoyllysine. 2-Methyl-1-hydroxypropyl-ThPP + Enzyme N6-(lipoyl)lysine <=> [Dihydrolipoyllysine-residue (2-methylpropanoyl)transferase] S-(2-methylpropanoyl)dihydrolipoyllysine + Thiamin diphosphate (R07600, EC 1.2.4.4). Catalysed by 2-oxoisovalerate dehydrogenase E1 component subunit alpha: CBW65_21215; 2-oxoisovalerate dehydrogenase E1 component subunit beta: CBW65_21210.
  Links Thiamin diphosphate + 4-Methyl-2-oxopentanoate and 3-Methyl-1-hydroxybutyl-ThPP. 4-Methyl-2-oxopentanoate + Thiamin diphosphate <=> 3-Methyl-1-hydroxybutyl-ThPP + CO2 (R07601, EC 1.2.4.4). Catalysed by 2-oxoisovalerate dehydrogenase E1 component subunit alpha: CBW65_21215; 2-oxoisovalerate dehydrogenase E1 component subunit beta: CBW65_21210.
  Links 3-Methyl-1-hydroxybutyl-ThPP + Enzyme N6-(lipoyl)lysine and Thiamin diphosphate + [Dihydrolipoyllysine-residue (2-methylpropanoyl)transferase] S-(3-methylbutanoyl)dihydrolipoyllysine. 3-Methyl-1-hydroxybutyl-ThPP + Enzyme N6-(lipoyl)lysine <=> [Dihydrolipoyllysine-residue (2-methylpropanoyl)transferase] S-(3-methylbutanoyl)dihydrolipoyllysine + Thiamin diphosphate (R07602, EC 1.2.4.4). Catalysed by 2-oxoisovalerate dehydrogenase E1 component subunit alpha: CBW65_21215; 2-oxoisovalerate dehydrogenase E1 component subunit beta: CBW65_21210.
  Links Thiamin diphosphate + (S)-3-Methyl-2-oxopentanoic acid and 2-Methyl-1-hydroxybutyl-ThPP. (S)-3-Methyl-2-oxopentanoic acid + Thiamin diphosphate <=> 2-Methyl-1-hydroxybutyl-ThPP + CO2 (R07603, EC 1.2.4.4). Catalysed by 2-oxoisovalerate dehydrogenase E1 component subunit alpha: CBW65_21215; 2-oxoisovalerate dehydrogenase E1 component subunit beta: CBW65_21210.
  Links 2-Methyl-1-hydroxybutyl-ThPP + Enzyme N6-(lipoyl)lysine and Thiamin diphosphate + [Dihydrolipoyllysine-residue (2-methylpropanoyl)transferase] S-(2-methylbutanoyl)dihydrolipoyllysine. 2-Methyl-1-hydroxybutyl-ThPP + Enzyme N6-(lipoyl)lysine <=> [Dihydrolipoyllysine-residue (2-methylpropanoyl)transferase] S-(2-methylbutanoyl)dihydrolipoyllysine + Thiamin diphosphate (R07604, EC 1.2.4.4). Catalysed by 2-oxoisovalerate dehydrogenase E1 component subunit alpha: CBW65_21215; 2-oxoisovalerate dehydrogenase E1 component subunit beta: CBW65_21210.

## Modules complete in this genome
  Glycine cleavage system (M00621)
  Pyruvate oxidation, pyruvate => acetyl-CoA (M00307)
  Lipoic acid biosynthesis, plants and bacteria, octanoyl-ACP => dihydrolipoyl-E2/H (M00881)
